Glutamine biosynthesis in Halarcobacter anaerophilus DSM 24636

Genome GCF_006459125.1 (Campylobacterota); 5 of 6 orthologous groups present.

- GlnA, Glutamine synthetase (COG0174; EC 6.3.1.2): AANAER_RS12490 (WP_044417359.1, 475 aa)
  L-glutamate + NH4(+) + ATP = L-glutamine + ADP + phosphate + H(+)
- GltB1, Glutamate synthase domain 1 (COG0067; EC 1.4.1.13): AANAER_RS10375 (WP_044417998.1, 1478 aa)
  2 L-glutamate + NADP(+) = L-glutamine + 2-oxoglutarate + NADPH + H(+)
- GltB2, Glutamate synthase domain 2 (COG0069; EC 1.4.1.13): AANAER_RS10375 (WP_044417998.1, 1478 aa), AANAER_RS10520 (WP_129081172.1, 571 aa)
  2 L-glutamate + NADP(+) = L-glutamine + 2-oxoglutarate + NADPH + H(+)
- GltB3, Glutamate synthase domain 3 (COG0070; EC 1.4.1.13): AANAER_RS10375 (WP_044417998.1, 1478 aa)
  2 L-glutamate + NADP(+) = L-glutamine + 2-oxoglutarate + NADPH + H(+)
- GltD, NADPH-dependent glutamate synthase small chain (COG0493; EC 1.4.1.13): AANAER_RS10370 (WP_129081154.1, 457 aa)
  2 L-glutamate + NADP(+) = L-glutamine + 2-oxoglutarate + NADPH + H(+)
Not found in this genome: GdhA (COG0334)
